Pathway: Flagellar assembly - Yersinia aldovae
KEGG pathway yal02040
Organism: Yersinia aldovae (Prokaryotes > Bacteria > Enterobacteria > Yersinia)
Derived from the reference map by orthology, which does not show that the pathway is active here.
Class: Cellular Processes > Cell motility

Genes:
  fliE (AT01_108): flagellar hook-basal body complex protein FliE [K02408]
  fliF (AT01_107): flagellar M-ring protein FliF [K02409]
  fliG (AT01_106): flagellar motor switch protein FliG [K02410]
  AT01_105: flagellar assembly FliH family protein [K02411]
  fliI (AT01_104): flagellar protein export ATPase FliI [K02412; EC 7.4.2.8]
  fliJ (AT01_103): flagellar export protein FliJ [K02413]
  AT01_102: flagellar hook-length control FliK family protein [K02414]
  AT01_101: flagellar basal body-associated FliL family protein [K02415]
  AT01_1907: flagellar basal body-associated FliL family protein [K02415]
  fliM (AT01_100): flagellar motor switch protein FliM [K02416]
  fliN (AT01_99): flagellar motor switch protein FliN [K02417]
  fliO (AT01_98): flagellar biosynthetic protein FliO [K02418]
  fliP (AT01_97): flagellar biosynthetic protein FliP [K02419]
  fliQ (AT01_96): flagellar biosynthetic protein FliQ [K02420]
  fliR (AT01_95): flagellar biosynthetic protein FliR [K02421]
  flhE (AT01_80): flagellar protein flhE [K03516]
  flhA (AT01_79): flagellar biosynthesis protein FlhA [K02400]
  flhB (AT01_78): flagellar biosynthetic protein FlhB [K02401]
  flgA (AT01_83): flagella basal body P-ring formation protein FlgA [K02386]
  flgB (AT01_84): flagellar basal-body rod protein FlgB [K02387]
  flgC (AT01_85): flagellar basal-body rod protein FlgC [K02388]
  AT01_86: hypothetical protein [K02389]
  AT01_87: flagellar hook-basal body family protein [K02390]
  flgF (AT01_88): flagellar basal-body rod protein flgF [K02391]
  flgG (AT01_89): flagellar basal-body rod protein FlgG [K02392]
  AT01_90: flagellar L-ring family protein [K02393]
  AT01_91: flagellar P-ring family protein [K02394]
  flgJ (AT01_92): flagellar rod assembly protein/muramidase FlgJ [K02395]
  flgK (AT01_93): flagellar hook-associated protein FlgK [K02396]
  flgL (AT01_94): flagellar hook-associated protein 3 [K02397]
  AT01_115: hypothetical protein [K02406]
  fliD (AT01_114): flagellar hook-associated protein 2 [K02407]
  fliS (AT01_113): flagellar protein FliS [K02422]
  fliT (AT01_112): flagellar protein FliT [K02423]
  motA (AT01_67): flagellar motor stator protein MotA [K02556]
  motB (AT01_68): motility B domain protein [K02557]
  flgM (AT01_82): flagellar biosynthesis anti-sigma factor FlgM [K02398]
  AT01_81: flgN family protein [K02399]
  AT01_119: bacterial extracellular solute-binding s, 3 family protein [K02424]
  fliZ (AT01_117): flagellar regulatory protein FliZ [K02425]
  rpoD (AT01_1971): RNA polymerase sigma factor RpoD [K03086]
  AT01_65: flagellar transcriptional activator family protein [K02403]
  flhC (AT01_66): flagellar transcriptional regulator FlhC [K02402]
  rpoN (AT01_2044): RNA polymerase sigma-54 factor [K03092]
  fliA (AT01_116): RNA polymerase sigma factor for flagellar operon [K02405]
